EMBL GEMs Comamonas granuli NBRC 101663: Glycine and Serine Metabolism
Organism: Comamonas granuli NBRC 101663
10 reactions and 14 genes.
The model file names no subsystems; reactions are grouped by the subsystem or pathway that their identifiers have in BiGG, VMH, KEGG or MetaCyc, so a group may be only a fragment of its pathway.

- NADP+ + D-Serine <-> 2-Aminomalonate semialdehyde + H+ + NADPH in the cytosol. D-serine dehydrogenase, encoded by WP_042422154.1.
- NADP+ + L-Serine <-> 2-Aminomalonate semialdehyde + H+ + NADPH in the cytosol. L-serine dehydrogenase (EC 1.1.1.276), encoded by WP_042422154.1.
- ATP + (R)-Glycerate -> D-Glycerate 2-phosphate + ADP + H+ in the cytosol. Glycerate kinase (EC 2.7.1.31), encoded by WP_042426387.1.
- 3-Phospho-D-glycerate + NAD+ -> 3-Phosphohydroxypyruvate + H+ + NADH in the cytosol. Phosphoglycerate dehydrogenase (EC 1.1.1.95), encoded by WP_042423481.1 or WP_042427569.1.
- 3-Phosphohydroxypyruvate + L-Glutamate -> 2-Oxoglutarate + O-Phospho-L-serine in the cytosol. Phosphoserine transaminase (EC 2.6.1.52), encoded by WP_042422789.1.
- H2O + O-Phospho-L-serine -> Phosphate + L-Serine in the cytosol. Phosphoserine phosphatase (L-serine) (EC 3.1.3.3), encoded by WP_042422441.1 or WP_042426531.1.
- L-Serine + 5,6,7,8-Tetrahydrofolate <-> Glycine + H2O + 5,10-Methylenetetrahydrofolate in the cytosol. Glycine hydroxymethyltransferase, reversible (EC 2.1.2.1), encoded by WP_042428999.1.
- Acetyl-CoA + Glycine <-> L-2-Amino-3-oxobutanoate + CoA in the cytosol. Glycine C-acetyltransferase (EC 2.3.1.37), no gene assigned.
- L-Serine -> Ammonium + Pyruvate in the cytosol. L-serine deaminase (EC 4.3.1.19), encoded by WP_042421303.1 or WP_042421966.1 or WP_042426654.1 or WP_042428050.1 or WP_084690519.1.
- D-Serine -> Ammonium + Pyruvate in the cytosol. D-serine deaminase (EC 4.3.1.18), encoded by WP_042422167.1.